L-tryptophan biosynthesis in Liquorilactobacillus oeni DSM 19972

Class: Amino-acid biosynthesis. Proteins placed by automatic annotation (unreviewed entries).

Sub-pathway: L-tryptophan from chorismate
Step 5 of 5: tryptophan synthase (EC 4.2.1.20). Genes: trpB (FD46_GL000723, A0A0R1MJ32)
  (1S,2R)-1-C-(indol-3-yl)glycerol 3-phosphate + L-serine = D-glyceraldehyde 3-phosphate + L-tryptophan + H2O [RHEA:10532]
